MapMan bin: Secondary metabolism > terpenoids > carotenoid biosynthesis > apocarotenoids > zaxinone synthase (ZAS)
Species: Musa acuminata
Database: MapMan bin assignment (PLAZA 5.0)
Identifier: 9.1.6.3.3
Parent bin: Secondary metabolism > terpenoids > carotenoid biosynthesis > apocarotenoids

Genes assigned to this bin (1):
- Ma02_g21730
